Tricarboxylic acid cycle in Exophiala xenobiotica

Class: Carbohydrate metabolism. Proteins placed by automatic annotation (unreviewed entries).

Sub-pathway: succinate from succinyl-CoA (ligase route)
Step 1 of 1: succinate--CoA ligase (ADP-forming) (EC 6.2.1.5). Genes: PV05_10890 (A0A0D2BAD1), PV05_11762 (A0A0D2BD97), PV05_04295 (A0A0D2EJI5)
  succinate + ATP + CoA = succinyl-CoA + ADP + phosphate [RHEA:17661]

Sub-pathway: fumarate from succinate (eukaryal route)
Step 1 of 1: succinate dehydrogenase (EC 1.3.5.1). Genes: PV05_01957 (A0A0D2CA73), PV05_10120 (A0A0D2E7G4), PV05_02507 (A0A0D2EQI6)
  a quinone + succinate = fumarate + a quinol [RHEA:40523]
